A KEGG organism pathway
Organism: Acetobacter aceti (Prokaryotes > Bacteria > Alphaproteobacteria > Acetobacter)
Projected from a reference pathway through KEGG orthologs, so not all of it need apply to this organism.

## Reaction sequence 1
1. UDP-glucose <=> UDP-alpha-D-galactose (R00291, EC 5.1.3.2). Catalysed by UDP-glucose 4-epimerase: A0U92_07470.
2. UDP-alpha-D-galactose <=> UDP-alpha-D-galactofuranose (R00505, EC 5.4.99.9). Catalysed by UDP-galactopyranose mutase: A0U92_13470.

## Further reactions
  D-Galactose <=> alpha-D-Galactose (R10619, EC 5.1.3.3). Catalysed by aldose 1-epimerase: A0U92_03335.
  alpha-D-Glucose <=> alpha-D-Glucose 6-phosphate. ATP + alpha-D-Glucose <=> ADP + alpha-D-Glucose 6-phosphate (R01786, EC 2.7.1.2). Catalysed by glucokinase: A0U92_06500.
  D-Glucose 1-phosphate <=> UDP-glucose. UTP + D-Glucose 1-phosphate <=> Diphosphate + UDP-glucose (R00289, EC 2.7.7.9). Catalysed by UTP--glucose-1-phosphate uridylyltransferase: A0U92_07790.

Name of this pathway: Galactose metabolism - Acetobacter aceti
KEGG pathway aace00052
Class: Metabolism > Carbohydrate metabolism

## Modules complete in this genome
  UDP-Galf biosynthesis, UDP-Glc => UDP-Galf (M01004)
